A KEGG organism pathway
Organism: Paenibacillus hexagrammi (Prokaryotes > Bacteria > Bacilli > Paenibacillus)
The steps and any description are KEGG's general ones. This genome's genes are matched to them by orthology.
Only part of this genome's gene assignments is listed here.

Genes:
* L0M14_03080: chorismate-binding protein [K01657; EC 4.1.3.27]
* trpE (L0M14_14630): (GenBank) anthranilate synthase component I [K01657; EC 4.1.3.27]
* L0M14_04740: acyl--CoA ligase [K01897; EC 6.2.1.3]
* L0M14_13040: long-chain fatty acid--CoA ligase [K01897; EC 6.2.1.3]
* secE (L0M14_30095): preprotein translocase subunit SecE [K03073]
* secG (L0M14_26365): preprotein translocase subunit SecG [K03075]
* secY (L0M14_30280): preprotein translocase subunit SecY [K03076]
* ffh (L0M14_09530): (GenBank) signal recognition particle protein [K03106; EC 3.6.5.4]
* ftsY (L0M14_09520): fused signal recognition particle receptor [K03110]
* yajC (L0M14_19795): preprotein translocase subunit YajC [K03210]
* yidC (L0M14_27980): YidC/Oxa1 family membrane protein insertase [K03217]
* hfq (L0M14_13630): host factor-I protein [K03666]
* spo0A (L0M14_15310): two-component system, response regulator, stage 0 sporulation protein A [K07699]
* secD (L0M14_19760): SecD/SecF fusion protein [K12257]

The pathway described above: Quorum sensing - Paenibacillus hexagrammi
KEGG pathway phex02024
Class: Cellular Processes > Cellular community - prokaryotes

Quorum sensing (QS) is a regulatory system that allows bacteria to share information about cell density and adjust gene expression accordingly. All QS bacteria produce and release chemical signal molecules called autoinducers (AIs) that increase in concentration as a function of cell density. The most commonly studied AIs belong to one of the following three categories: acylated homoserine lactones, also referred to as AI-1, used by Gram-negative bacteria; peptide signals, used by Gram-positive bacteria; and AI-2, used by both Gram-negative and Gram-positive bacteria. QS can be divided into at least 4 steps: production of AIs by the bacterial cell; release of AIs, either actively or passively, into the surrounding environment; recognition of AIs by specific receptors; and leading to changes in gene regulation once they exceed a threshold concentration. The processes controlled by QS include virulence, competence, conjugation, antibiotic production, motility, sporulation, and biofilm formation.
